MapMan bin: Protein homeostasis > ubiquitin-proteasome system > ubiquitin-fold protein conjugation > ubiquitin conjugation (ubiquitylation) > ubiquitin-ligase E3 activities > RING-domain E3 ligase activities > RING-H2-class ligase activities > ubiquitin protein ligase (RIE1)
Species: Secale cereale
Database: MapMan bin assignment (PLAZA 5.0)
Identifier: 19.2.2.1.4.3.3.7
Parent bin: Protein homeostasis > ubiquitin-proteasome system > ubiquitin-fold protein conjugation > ubiquitin conjugation (ubiquitylation) > ubiquitin-ligase E3 activities > RING-domain E3 ligase activities > RING-H2-class ligase activities

Genes assigned to this bin (10):
GWHGASIY001531, GWHGASIY010138, GWHGASIY013955, GWHGASIY025907, GWHGASIY032663, GWHGASIY032666, GWHGASIY033321, GWHGASIY033708, GWHGASIY043333, GWHGASIY043512
